One subsystem of EMBL GEMs Nocardia acidivorans NBRC 108247, a genome-scale metabolic model of Nocardia acidivorans NBRC 108247: 6 reactions and 10 genes.
The model file names no subsystems; reactions are grouped by the subsystem or pathway that their identifiers have in BiGG, VMH, KEGG or MetaCyc, so a group may be only a fragment of its pathway.

- ATP + CoA + Hexadecanoate (n-C16:0) → AMP + Palmitoyl-CoA (n-C16:0CoA) + Diphosphate in the cytosol. Fatty acid  CoA ligase  hexadecanoate (EC 6.2.1.3), encoded by WP_067565130.1 or WP_067569215.1 or WP_067571779.1 or WP_067573036.1 or WP_067574787.1 or WP_084514239.1 or WP_084514251.1 or WP_084514381.1 or WP_084514571.1.
- ATP + CoA + Hexadecenoate (n-C16:1) → AMP + Hexadecenoyl-CoA (n-C16:1CoA) + Diphosphate in the cytosol. Fatty acid  CoA ligase  hexadecenoate, encoded by WP_067565130.1 or WP_067569215.1 or WP_067574787.1 or WP_084514251.1 or WP_084514381.1.
- ATP + CoA + Octadecanoate (n-C18:0) → AMP + Diphosphate + Stearoyl-CoA (n-C18:0CoA) in the cytosol. Fatty acid  CoA ligase  octadecanoate (EC 6.2.1.3), encoded by WP_067574787.1.
- ATP + CoA + Octadecenoate (n-C18:1) → AMP + Octadecenoyl-CoA (n-C18:1CoA) + Diphosphate in the cytosol. Fatty acid  CoA ligase  octadecenoate, encoded by WP_067565130.1 or WP_067569215.1 or WP_067570607.1 or WP_067574787.1 or WP_084514251.1 or WP_084514381.1.
- ATP + CoA + Arachidic acid → AMP + Diphosphate + Arachidyl coenzyme A in the cytosol. Fatty-acid--CoA ligase, encoded by WP_067574787.1.
- ATP + CoA + Octanoate (n-C8:0) → AMP + Octanoyl-CoA (n-C8:0CoA) + Diphosphate in the cytosol. Fatty-acid--CoA ligase (octanoate) (EC 6.2.1.3), encoded by WP_067574787.1 or WP_084514571.1.

Genes: WP_067565130.1, WP_067569215.1, WP_067571779.1, WP_067573036.1, WP_067574787.1, WP_084514239.1, WP_084514251.1, WP_084514381.1, WP_084514571.1, WP_067570607.1

Subsystem: Fatty acid activation